D-Amino acid metabolism - Epidermidibacterium keratini
KEGG pathway eke00470
Organism: Epidermidibacterium keratini (Prokaryotes > Bacteria > Actinomycetota > Epidermidibacterium)
Projected from a reference pathway through KEGG orthologs, so not all of it need apply to this organism.
Class: Metabolism > Metabolism of other amino acids

Reactions:
* D-Arginine => 5-Guanidino-2-oxopentanoate. D-Arginine + Acceptor + H2O <=> 5-Guanidino-2-oxopentanoate + Ammonia + Reduced acceptor (R11018, EC 1.4.99.6). Catalysed by D-arginine dehydrogenase: EK0264_07925.
* L-Alanine <=> D-Alanine (R00401, EC 5.1.1.1). Catalysed by alanine racemase: alr (EK0264_14780).
* D-Alanine => D-Alanyl-D-alanine. ATP + 2 D-Alanine <=> ADP + Orthophosphate + D-Alanyl-D-alanine (R01150, EC 6.3.2.4). Catalysed by D-alanine-D-alanine ligase: EK0264_05965.
* L-Aspartate <=> D-Aspartate (R00491, EC 5.1.1.13). Catalysed by aspartate racemase: EK0264_08890.
* D-Glutamine => D-Glutamate. D-Glutamine + H2O <=> D-Glutamate + Ammonia (R01579, EC 3.5.1.2). Catalysed by glutaminase: EK0264_11210, glsA (EK0264_08065); phosphoribosylformylglycinamidine synthase subunit PurQ / glutaminase: purQ (EK0264_06890).
* D-Glutamate => UDP-N-acetylmuramoyl-L-alanyl-D-glutamate. ATP + UDP-N-acetylmuramoyl-L-alanine + D-Glutamate <=> ADP + Orthophosphate + UDP-N-acetylmuramoyl-L-alanyl-D-glutamate (R02783, EC 6.3.2.9). Catalysed by UDP-N-acetylmuramoylalanine--D-glutamate ligase: murD (EK0264_01785).
* N-Acetyl-D-glutamate <=> N-Acetyl-L-glutamate (R13097, EC 5.1.1.25). Catalysed by L-Ala-D/L-Glu epimerase / N-acetyl-D-glutamate racemase: EK0264_17555.
* L-Glutamate <=> D-Glutamate (R00260, EC 5.1.1.3). Catalysed by glutamate racemase: EK0264_03860.
* LL-2,6-Diaminoheptanedioate <=> meso-2,6-Diaminoheptanedioate (R02735, EC 5.1.1.7). Catalysed by diaminopimelate epimerase: EK0264_17725.
* meso-2,6-Diaminoheptanedioate => L-Lysine. meso-2,6-Diaminoheptanedioate <=> L-Lysine + CO2 (R00451, EC 4.1.1.20). Catalysed by diaminopimelate decarboxylase: lysA (EK0264_16275).
